Aromatic Compounds Degradation, B Ketoadipate pathway in Streptomyces fulvoviolaceus NRRL B 2870
Subsystem of EMBL GEMs Streptomyces fulvoviolaceus NRRL B 2870, a genome-scale metabolic model of Streptomyces fulvoviolaceus NRRL B 2870. It holds 14 reactions and 19 genes.
The model file names no subsystems; reactions are grouped by the subsystem or pathway that their identifiers have in BiGG, VMH, KEGG or MetaCyc, so a group may be only a fragment of its pathway.

- 4-Hydroxybenzoate + H+ + NADPH + O2 => H2O + NADP+ + 3,4-Dihydroxybenzoate in the cytosol. 4 hydroxybenzoate NADPHoxygen oxidoreductase  3 hydroxylating (EC 1.14.13.33), encoded by WP_030603466.1.
- O2 + 3,4-Dihydroxybenzoate => 2 H+ + Cis,cis-Butadiene-1,2,4-tricarboxylate in the cytosol. Protocatechuate 3 4 dioxygenase (EC 1.13.11.3), encoded by WP_030621875.1 and WP_030621877.1.
- H+ + Cis,cis-Butadiene-1,2,4-tricarboxylate => 4-Carboxymuconolactone in the cytosol. MUCCY kt (EC 5.5.1.2), encoded by WP_030621879.1.
- H+ + 4-Carboxymuconolactone => CO2 + 5-Oxo-4,5-dihydrofuran-2-acetate in the cytosol. 4CMLCL kt (EC 4.1.1.44), encoded by WP_030609457.1.
- Mucolactone <=> 5-Oxo-4,5-dihydrofuran-2-acetate in the cytosol. Mucolactone isomerase (EC 5.3.3.4), encoded by WP_030618162.1.
- H2O + 5-Oxo-4,5-dihydrofuran-2-acetate => H+ + 3-Oxoadipate in the cytosol. 3-oxoadipate enol-lactone hydrolase (EC 3.1.1.24), encoded by WP_030620728.1 or WP_030621881.1.
- Succinyl-CoA + 3-Oxoadipate => 3-Oxoadipyl-CoA + Succinate in the cytosol. 3-oxoadipate CoA-transferase (EC 2.8.3.6), no gene assigned.
- H+ + NADH + O2 + Benzoate => NAD+ + Cis-1,2-Dihydroxycyclohexa-3,5-diene-1-carboxylate in the cytosol. Benzoate 1,2-dioxygenase (EC 1.14.12.10), encoded by (WP_030618145.1 and WP_030618148.1) or (WP_030618145.1 and WP_030618148.1 and WP_030618151.1).
- NAD+ + Cis-1,2-Dihydroxycyclohexa-3,5-diene-1-carboxylate => CO2 + NADH + Catechol in the cytosol. 1,2-dihydrodihydroxybenzoate dehydrogenase (EC 1.3.1.25), encoded by WP_030618142.1.
- O2 + Catechol => 2 H+ + Cis,cis-Muconate in the cytosol. Catechol 1,2-dioxygenase; (EC 1.13.11.1), encoded by WP_030612227.1 or WP_030618159.1.
- H+ + Cis,cis-Muconate <=> Mucolactone in the cytosol. Muconate cycloisomerase (EC 5.5.1.1), encoded by WP_030618157.1.
- 3-Dehydroshikimate => H2O + 3,4-Dihydroxybenzoate in the cytosol. Dehydroshikimate dehydratase (EC 4.2.1.118), encoded by WP_030615202.1.
- H2O + NAD+ + Vanillin => 2 H+ + NADH + Vanillate in the cytosol. VanillinNAD oxidoreductase (EC 1.2.1.67), encoded by WP_030596702.1.
- H+ + NADH + O2 + Vanillate => Formaldehyde + H2O + NAD+ + 3,4-Dihydroxybenzoate in the cytosol. Vanillateoxygen oxidoreductase  demethylating (EC 1.14.13.82), encoded by WP_030615403.1 and WP_030615409.1.